Nutrient uptake > metal homeostasis > iron > regulation > iron homeostasis regulator (POPEYE)
Saccharum spontaneum, MapMan bin assignment (PLAZA 5.0)

Identifier: 25.4.2.1.4
Parent bin: Nutrient uptake > metal homeostasis > iron > regulation

Genes assigned to this bin (11):
Sspon.01G0010920-1A, Sspon.01G0010920-1P, Sspon.01G0010920-2P, Sspon.02G0003040-1A, Sspon.02G0003040-1P, Sspon.02G0003040-2B, Sspon.02G0003040-3C, Sspon.03G0011370-2B, Sspon.06G0016630-1A, Sspon.06G0016630-2B, Sspon.06G0016630-3D
